Solute transport > carrier-mediated transport > anion channel / anion:proton antiporter (CLC)
Physcomitrium patens, MapMan bin assignment (PLAZA 5.0)

Identifier: 24.2.15
Parent bin: Solute transport > carrier-mediated transport

Genes assigned to this bin (9):
- LOC112275481 (chloride channel protein CLC-d)
- LOC112276213 (chloride channel protein CLC-d)
- LOC112276769 (chloride channel protein CLC-f)
- LOC112277989 (putative chloride channel-like protein CLC-g)
- LOC112286646 (chloride channel protein CLC-d)
- LOC112287283 (uncharacterized LOC112287283)
- LOC112290449 (chloride channel protein CLC-e)
- Pp3c12_26150
- Pp3c23_11730
